# ECM-receptor interaction - Daphnia magna (water flea)
KEGG pathway dmk04512
Organism: Daphnia magna (water flea) (Eukaryotes > Animals > other Arthropods > Crustaceans)
Derived from the reference map by orthology, which does not show that the pathway is active here.
Class: Environmental Information Processing > Signaling molecules and interaction

Interactions and regulation (reference wiring, genes placed by orthology):
* Col4a1 group (Col4a1, 116923467 [COL2A], 116915341 [COL4A], 116932824 [COL6A], 116916396 [COL9A], 116926043 [COL9A]) activates mys.
* LanB2 group (LanB2, LanB1, wb, LanA) activates mys.
* Col4a1 group activates mys.
* LanB2 group activates mys.
* Col4a1 group activates 116925695 [SDC1]/123470158 [SDC1].
* LanB2 group activates mys.
* 116932128 [RELN] activates mys.
* Tsp activates mys.
* Col4a1 group activates mys.
* Col4a1 group activates mys.
* LanB2 group activates mys.
* Tsp activates 116925157 [ITGB3].
* Tsp activates 116925157 [ITGB3].
* Tsp activates 116925695 [SDC1]/123470158 [SDC1].
* LanB2 group activates 116922521 [SV2]/116930622 [SV2].
* Col4a1 group activates mys.
* Col4a1 group activates mys.
* LanB2 group activates mys.
* LanB2 group activates Dg.
* 116919456 [AGRN] activates Dg.
* LanB2 group activates mys.
* 116927480 [HMMR] is linked to Hyaluronic acid via Hyaluronic acid.

Genes:
* 116923467: collagen alpha-1(I) chain isoform X1 [K19719]
* Col4a1 (116915340): collagen alpha-2(IV) chain [K06237]
* 116915341: collagen alpha-5(IV) chain [K06237]
* 116932824: uncharacterized protein LOC116932824 [K06238]
* 116916396: collagen alpha-1(IX) chain isoform X1 [K08131]
* 116926043: collagen alpha-1(III) chain isoform X1 [K08131]
* wb (116932556): laminin subunit alpha-1 isoform X1 [K05637]
* LanA (116919883): LOW QUALITY PROTEIN: laminin subunit alpha [K06240]
* LanB1 (116929871): LOW QUALITY PROTEIN: laminin subunit beta-1 [K05636]
* LanB2 (116916991): laminin subunit gamma-1 isoform X1 [K05635]
* 116932128: LOW QUALITY PROTEIN: reelin [K06249; EC 3.4.21.-]
* Tsp (116922035): LOW QUALITY PROTEIN: cartilage oligomeric matrix protein [K04659]
* 116919456: LOW QUALITY PROTEIN: agrin [K06254]
* 116927908: integrin alpha-5 [K06484]
* mys (116916643): integrin beta-PS isoform X1 [K05719]
* 116925157: integrin beta-PS isoform X1 [K06493]
* 116925695: syndecan isoform X1 [K06257]
* 123470158: LOW QUALITY PROTEIN: syndecan-like [K06257]
* 116922521: synaptic vesicle glycoprotein 2C isoform X3 [K06258]
* 116930622: LOW QUALITY PROTEIN: synaptic vesicle glycoprotein 2A [K06258]
* Dg (116932760): dystroglycan [K06265]
* 116927480: LOW QUALITY PROTEIN: GRIP and coiled-coil domain-containing protein 2 [K06267]
